MapMan bin: Protein biosynthesis > organelle machinery > plastidial ribosome > plastidial ribosome-associated proteins > ribosome biogenesis factor (RBF1)
Species: Sorghum bicolor
Database: MapMan bin assignment (PLAZA 5.0)
Identifier: 17.7.2.3.6
Parent bin: Protein biosynthesis > organelle machinery > plastidial ribosome > plastidial ribosome-associated proteins

Genes assigned to this bin (1):
- LOC8068416 (probable ribosome-binding factor A, chloroplastic)
